Siroheme biosynthesis in Flavilitoribacter nigricans DSM 23189 = NBRC 102662

Class: Porphyrin-containing compound metabolism. Proteins placed by automatic annotation (unreviewed entries).

Sub-pathway: sirohydrochlorin from precorrin-2
Step 1 of 1: precorrin-2 dehydrogenase (EC 1.3.1.76). Genes: CRP01_24120 (A0A2D0N629)
  precorrin-2 + NAD(+) = sirohydrochlorin + NADH + 2 H(+) [RHEA:15613]
